Organism: Pseudomonas taeanensis MS-3. Proteins placed by automatic annotation (unreviewed entries).

Member: GDP-mannose 6-dehydrogenase (EC 1.1.1.132). Genes: TMS3_0117160 (A0A0A1YJC5), TMS3_0109505 (A0A0A1YL97), TMS3_0105205 (A0A0A1YQE7)
  GDP-alpha-D-mannose + 2 NAD(+) + H2O = GDP-alpha-D-mannuronate + 2 NADH + 3 H(+) [RHEA:21728]
Other members. Genes: TMS3_0117130 (A0A0A1YH03), TMS3_0109475 (A0A0A1YIG0), TMS3_0109465 (A0A0A1YIJ8), TMS3_0109480 (A0A0A1YL93), TMS3_0109455 (A0A0A1YM24), TMS3_0105175 (A0A0A1YN29), TMS3_0105165 (A0A0A1YN35), TMS3_0105170 (A0A0A1YQ63), TMS3_0105160 (A0A0A1YQW0)

Pathway: alginate biosynthesis (glycan biosynthesis) in Pseudomonas taeanensis MS-3.
